L-phenylalanine biosynthesis in Bifidobacterium tissieri

Class: Amino-acid biosynthesis. Proteins placed by automatic annotation (unreviewed entries).

Sub-pathway: phenylpyruvate from prephenate
Step 1 of 1: prephenate dehydratase (EC 4.2.1.51). Genes: BTIS_2232 (A0A261F908)
  prephenate + H(+) = 3-phenylpyruvate + CO2 + H2O [RHEA:21648]
